A KEGG organism pathway
Organism: Globicatella sanguinis (Prokaryotes > Bacteria > Bacilli > Globicatella)
Derived from the reference map by orthology, which does not show that the pathway is active here.
Only part of this genome's gene assignments is listed here.

Reactions
  Penicillin => Penicilloic acid. Penicillin + H2O <=> Penicilloic acid (R06363, EC 3.5.2.6). Catalysed by beta-lactamase class A: CYJ72_008560.

Name of this pathway: Penicillin and cephalosporin biosynthesis - Globicatella sanguinis
KEGG pathway gsg00311
Class: Metabolism > Biosynthesis of other secondary metabolites

Penicillins (Penams) and cephalosporins (cephems) are beta-lactam antibiotics containing 6-aminopenicillanate (6-APA) and 7-aminocephalosporanate (7-ACA) nuclei, respectively. 6-APA and 7-ACA are key intermediates for a variety of semisynthetic penicillin and cephalosporin derivatives. Penicillins are produced only by fungi, while cephalosporins (including cephamycins) are produced by fungi and bacteria. Both antibiotics are synthesized from L-2-aminoadipate, L-cysteine and L-valine through a common pathway. It starts with the condensation of these three amino acids by the non-ribosomal peptide synthetase to form the tripeptide delta-(L-2-aminoadipyl)-L-cysteinyl-D-valine (ACV). The linear ACV tripeptide is then converted to bicyclic isopenicillin N by isopenicillin N synthase, in which the beta-lactam ring is formed. Isopenicillin N is the branch point of penicillin and cephalosporin pathways.
